Organism: Bifidobacterium aquikefiri. Proteins placed by automatic annotation (unreviewed entries).

Member: N-acetylmuramic acid 6-phosphate etherase (EC 4.2.1.126). Genes: murQ (BAQU_0674, A0A261G832)
  N-acetyl-D-muramate 6-phosphate + H2O = N-acetyl-D-glucosamine 6-phosphate + (R)-lactate [RHEA:26410]

Pathway: N-acetylmuramate degradation (amino-sugar metabolism) in Bifidobacterium aquikefiri.
